One subsystem of EMBL GEMs Tenuibacillus multivorans CGMCC 1 3442, a genome-scale metabolic model of Tenuibacillus multivorans CGMCC 1 3442: 103 reactions and 41 genes.
The model file names no subsystems; reactions are grouped by the subsystem or pathway that their identifiers have in BiGG, VMH, KEGG or MetaCyc, so a group may be only a fragment of its pathway.

- 1,2-Diacyl-sn-glycerol (didodecanoyl, n-C12:0) [periplasm] → 1,2-Diacyl-sn-glycerol (didodecanoyl, n-C12:0) [cytosol]. 1,2 diacylglycerol transport via flipping (periplasm to cytoplasm, n-C12:0), no gene assigned.
- 1,2-Diacyl-sn-glycerol (ditetradecanoyl, n-C14:0) [periplasm] → 1,2-Diacyl-sn-glycerol (ditetradecanoyl, n-C14:0) [cytosol]. 1,2 diacylglycerol transport via flipping (periplasm to cytoplasm, n-C14:0), no gene assigned.
- 1,2-Diacyl-sn-glycerol (ditetradec-7-enoyl, n-C14:1) [periplasm] → 1,2-Diacyl-sn-glycerol (ditetradec-7-enoyl, n-C14:1) [cytosol]. 1,2 diacylglycerol transport via flipping (periplasm to cytoplasm, n-C14:1), no gene assigned.
- 1,2-Diacyl-sn-glycerol (dioctadecanoyl, n-C18:0) [periplasm] → 1,2-Diacyl-sn-glycerol (dioctadecanoyl, n-C18:0) [cytosol]. 1,2 diacylglycerol transport via flipping (periplasm to cytoplasm, n-C18:0), no gene assigned.
- 1,2-Diacyl-sn-glycerol (dioctadec-11-enoyl, n-C18:1) [periplasm] → 1,2-Diacyl-sn-glycerol (dioctadec-11-enoyl, n-C18:1) [cytosol]. 1,2 diacylglycerol transport via flipping (periplasm to cytoplasm, n-C18:1), no gene assigned.
- 2-hexadec-9-enoyl-sn-glycerol 3-phosphate [periplasm] → 2-hexadec-9-enoyl-sn-glycerol 3-phosphate [cytosol]. 2-Acyl-sn-glycero-3-phosphatidate (n-C16:1) transporter via facilitated diffusion (periplasm), no gene assigned.
- 2-Acyl-sn-glycero-3-phosphoethanolamine (n-C12:0) [periplasm] → 2-Acyl-sn-glycero-3-phosphoethanolamine (n-C12:0) [cytosol]. 2-Acyl-sn-glycero-3-phosphoethanolamine (n-C12:0) transporter via facilitated diffusion (periplasm), no gene assigned.
- 2-Acyl-sn-glycero-3-phosphoethanolamine (n-C14:0) [periplasm] → 2-Acyl-sn-glycero-3-phosphoethanolamine (n-C14:0) [cytosol]. 2-Acyl-sn-glycero-3-phosphoethanolamine (n-C14:0) transporter via facilitated diffusion (periplasm), no gene assigned.
- 2-Acyl-sn-glycero-3-phosphoethanolamine (n-C14:1) [periplasm] → 2-Acyl-sn-glycero-3-phosphoethanolamine (n-C14:1) [cytosol]. 2-Acyl-sn-glycero-3-phosphoethanolamine (n-C14:1) transporter via facilitated diffusion (periplasm), no gene assigned.
- 2-Acyl-sn-glycero-3-phosphoethanolamine (n-C16:0) [periplasm] → 2-Acyl-sn-glycero-3-phosphoethanolamine (n-C16:0) [cytosol]. 2-Acyl-sn-glycero-3-phosphoethanolamine (n-C16:0) transporter via facilitated diffusion (periplasm), no gene assigned.
- 2-Acyl-sn-glycero-3-phosphoethanolamine (n-C16:1) [periplasm] → 2-Acyl-sn-glycero-3-phosphoethanolamine (n-C16:1) [cytosol]. 2-Acyl-sn-glycero-3-phosphoethanolamine (n-C16:1) transporter via facilitated diffusion (periplasm), no gene assigned.
- 2-Acyl-sn-glycero-3-phosphoethanolamine (n-C18:0) [periplasm] → 2-Acyl-sn-glycero-3-phosphoethanolamine (n-C18:0) [cytosol]. 2-Acyl-sn-glycero-3-phosphoethanolamine (n-C18:0) transporter via facilitated diffusion (periplasm), no gene assigned.
- 2-Acyl-sn-glycero-3-phosphoglycerol (n-C12:0) [periplasm] → 2-Acyl-sn-glycero-3-phosphoglycerol (n-C12:0) [cytosol]. 2-Acyl-sn-glycero-3-phosphoglycerol (n-C12:0) transporter via facilitated diffusion (periplasm), no gene assigned.
- 2-Acyl-sn-glycero-3-phosphoglycerol (n-C14:0) [periplasm] → 2-Acyl-sn-glycero-3-phosphoglycerol (n-C14:0) [cytosol]. 2-Acyl-sn-glycero-3-phosphoglycerol (n-C14:0) transporter via facilitated diffusion (periplasm), no gene assigned.
- 2-Acyl-sn-glycero-3-phosphoglycerol (n-C14:1) [periplasm] → 2-Acyl-sn-glycero-3-phosphoglycerol (n-C14:1) [cytosol]. 2-Acyl-sn-glycero-3-phosphoglycerol (n-C14:1) transporter via facilitated diffusion (periplasm), no gene assigned.
- 2-Acyl-sn-glycero-3-phosphoglycerol (n-C18:0) [periplasm] → 2-Acyl-sn-glycero-3-phosphoglycerol (n-C18:0) [cytosol]. 2-Acyl-sn-glycero-3-phosphoglycerol (n-C18:0) transporter via facilitated diffusion (periplasm), no gene assigned.
- 2-Acyl-sn-glycero-3-phosphoglycerol (n-C18:1) [periplasm] → 2-Acyl-sn-glycero-3-phosphoglycerol (n-C18:1) [cytosol]. 2-Acyl-sn-glycero-3-phosphoglycerol (n-C18:1) transporter via facilitated diffusion (periplasm), no gene assigned.
- H+ [periplasm] + 2-Dehydro-D-gluconate [periplasm] → H+ [cytosol] + 2-Dehydro-D-gluconate [cytosol]. 2DHGLCNkt tpp, no gene assigned.
- H+ [periplasm] + 3-Methylbutanoic acid [periplasm] → H+ [cytosol] + 3-Methylbutanoic acid [cytosol]. H+/Isovalerate symport (periplasm), encoded by WP_093857331.1.
- Sodium [periplasm] + 3-Methylbutanoic acid [periplasm] → Sodium [cytosol] + 3-Methylbutanoic acid [cytosol]. Na+/Isovalerate symport (periplasm), encoded by WP_093857331.1.
- H+ [periplasm] + 4-Hydroxybenzaldehyde [periplasm] → H+ [cytosol] + 4-Hydroxybenzaldehyde [cytosol]. 4-hydroxybenzoaldehyde transport in via proton symport  (periplasm), no gene assigned.
- H+ [periplasm] + 4-Hydroxyphenylacetate [periplasm] → H+ [cytosol] + 4-Hydroxyphenylacetate [cytosol]. 4 hydroxyphenylacetate transport in via proton symport periplasm, encoded by WP_093856847.1.
- Acetoacetate [periplasm] + H+ [periplasm] ⇌ Acetoacetate [cytosol] + H+ [cytosol]. Acetoacetate transport via proton symport  (periplasm), encoded by WP_093857017.1.
- Acetaldehyde [periplasm] ⇌ Acetaldehyde [cytosol]. Acetaldehyde reversible transport (periplasm), spontaneous (no gene).
- Acetate [periplasm] + H+ [periplasm] ⇌ Acetate [cytosol] + H+ [cytosol]. Acetate reversible transport via proton symport (periplasm), encoded by WP_093857331.1.
- Acetate [periplasm] + Sodium [periplasm] ⇌ Acetate [cytosol] + Sodium [cytosol]. Na+/Acetate symport (periplasm), encoded by WP_093857331.1.
- Adenosine [periplasm] + H+ [periplasm] ⇌ Adenosine [cytosol] + H+ [cytosol]. Adenosine transport in via proton symport (periplasm), encoded by WP_093857674.1.
- ATP [cytosol] + H2O [cytosol] + D-Alanyl-D-alanine [periplasm] → ADP [cytosol] + D-Alanyl-D-alanine [cytosol] + H+ [cytosol] + Phosphate [cytosol]. D-alanyl-D-alanine (DalaDala) transport via ABC system (periplasm), encoded by (WP_093855386.1 and WP_093855440.1 and WP_093855791.1 and WP_093855792.1 and WP_093855793.1) or (WP_093855386.1 and WP_093855791.1 and WP_093855792.1 and WP_093855793.1 and WP_093857761.1).
- L-Asparagine [periplasm] + H+ [periplasm] ⇌ L-Asparagine [cytosol] + H+ [cytosol]. L-asparagine reversible transport via proton symport (periplasm), encoded by WP_093855184.1.
- Butyrate (n-C4:0) [periplasm] + H+ [periplasm] ⇌ Butyrate (n-C4:0) [cytosol] + H+ [cytosol]. Butyrate transport via proton symport, reversible (periplasm), encoded by WP_093857017.1 or WP_093857331.1.
- Butyrate (n-C4:0) [periplasm] + Sodium [periplasm] → Butyrate (n-C4:0) [cytosol] + Sodium [cytosol]. Butyrate transport via sodium symport (periplasm), encoded by WP_093857331.1.
- H+ [periplasm] + Benzaldehyde [periplasm] → H+ [cytosol] + Benzaldehyde [cytosol]. Benzaldehyde transport in via proton symport (periplasm), no gene assigned.
- ATP [cytosol] + H2O [cytosol] + Calcium [periplasm] → ADP [cytosol] + Calcium [cytosol] + H+ [cytosol] + Phosphate [cytosol]. Calcium transport via ABC system (periplasm) (EC 3.6.3.8), no gene assigned.
- ATP [cytosol] + H2O [cytosol] + Cys-Gly [periplasm] → ADP [cytosol] + Cys-Gly [cytosol] + H+ [cytosol] + Phosphate [cytosol]. L-Cysteinylglycine (Cys-Gly) transport via ABC system (periplasm), encoded by (WP_093855386.1 and WP_093855440.1 and WP_093855791.1 and WP_093855792.1 and WP_093855793.1) or (WP_093855386.1 and WP_093855791.1 and WP_093855792.1 and WP_093855793.1 and WP_093857761.1).
- ATP [cytosol] + H2O [cytosol] + Choline [periplasm] → ADP [cytosol] + Choline [cytosol] + H+ [cytosol] + Phosphate [cytosol]. Choline transport via ABC system (periplasm), encoded by WP_093857313.1 and WP_093857315.1 and WP_093857316.1.
- CO2 [periplasm] ⇌ CO2 [cytosol]. CO2 transporter via diffusion (periplasm), spontaneous (no gene).
- ATP [cytosol] + H2O [cytosol] + L-Carnitine [periplasm] → ADP [cytosol] + L-Carnitine [cytosol] + H+ [cytosol] + Phosphate [cytosol]. L-carnitine transport via ABC system (periplasm), encoded by WP_093857313.1 and WP_093857315.1 and WP_093857316.1.
- L-Carnitine [periplasm] + H+ [periplasm] ⇌ L-Carnitine [cytosol] + H+ [cytosol]. L-carnitine outward transport (H+ antiport), no gene assigned.
- Cytidine [periplasm] + H+ [periplasm] ⇌ Cytidine [cytosol] + H+ [cytosol]. Cytidine transport in via proton symport (periplasm), encoded by WP_093857674.1.
- Deoxyadenosine [periplasm] + H+ [periplasm] → Deoxyadenosine [cytosol] + H+ [cytosol]. Deoxyadenosine transport in via proton symport (periplasm), encoded by WP_093857674.1.
- D-Alanine [periplasm] + H+ [periplasm] → D-Alanine [cytosol] + H+ [cytosol]. D-alanine transport in via proton symport (periplasm), encoded by WP_093855184.1.
- H+ [periplasm] + D Arabinose [cytosol] → H+ [cytosol] + D Arabinose [periplasm]. D-arabinose transport via proton antiport (periplasm), encoded by WP_093857511.1.
- Deoxycytidine [periplasm] + H+ [periplasm] → Deoxycytidine [cytosol] + H+ [cytosol]. Deoxycytidine transport in via proton symport (periplasm), encoded by WP_093857674.1.
- Deoxyuridine [periplasm] + H+ [periplasm] → Deoxyuridine [cytosol] + H+ [cytosol]. Deoxyuridine transport in via proton symport (periplasm), encoded by WP_093857674.1.
- Ethanol [periplasm] ⇌ Ethanol [cytosol]. Ethanol reversible transport via diffusion (periplasm), spontaneous (no gene).
- GTP [cytosol] + H2O [cytosol] + Fe2+ [periplasm] → Fe2+ [cytosol] + GDP [cytosol] + H+ [cytosol] + Phosphate [cytosol]. Iron (II) transport via ABC system (GTP) (periplasm), encoded by WP_093856209.1.
- GTP [cytosol] + H2O [cytosol] + Fe3+ [periplasm] → Fe3+ [cytosol] + GDP [cytosol] + H+ [cytosol] + Phosphate [cytosol]. Iron (III) transport via ABC system (GTP) (periplasm), encoded by WP_093856209.1.
- ATP [cytosol] + H2O [cytosol] + Glycerophosphoglycerol [periplasm] → ADP [cytosol] + Glycerophosphoglycerol [cytosol] + H+ [cytosol] + Phosphate [cytosol]. Sn-glycerol-3-phosphoglycerol transport via ABC system (periplasm), no gene assigned.
- D-Gluconate [periplasm] + H+ [periplasm] ⇌ D-Gluconate [cytosol] + H+ [cytosol]. D-gluconate transport via proton symport, reversible (periplasm), encoded by WP_093856650.1.
- Glycerol [cytosol] ⇌ Glycerol [periplasm]. Glycerol transport via channel (periplasm), spontaneous (no gene).
- H2O [periplasm] ⇌ H2O [cytosol]. H2O transport via diffusion (periplasm), spontaneous (no gene).
- H2 [periplasm] ⇌ H2 [cytosol]. Hydrogen transport diffusion (periplasm), spontaneous (no gene).
- H+ [periplasm] + Hexanoate (n-C6:0) [periplasm] ⇌ H+ [cytosol] + Hexanoate (n-C6:0) [cytosol]. Hexanoate transport via proton symport, reversible (periplasm), encoded by WP_093857017.1.
- H+ [periplasm] + L-Histidine [periplasm] ⇌ H+ [cytosol] + L-Histidine [cytosol]. L-histidine reversible transport via proton symport (periplasm), encoded by WP_093855184.1.
- L-Lysine [cytosol] + H+ [periplasm] → H+ [cytosol] + L-Lysine [periplasm]. L-lysine transport out via proton antiport (cytoplasm to periplasm), encoded by WP_093856664.1.
- Methanol [periplasm] ⇌ Methanol [cytosol]. Methanol reversible transport via diffusion (periplasm), spontaneous (no gene).
- Formate [cytosol] + Oxalate [periplasm] ⇌ Oxalate [cytosol] + Formate [periplasm]. Oxalate:Formate antiporter (periplasm), no gene assigned.
- ATP [cytosol] + H2O [cytosol] + 1,2-didodecanoyl-sn-glycerol 3-phosphate [cytosol] → ADP [cytosol] + H+ [cytosol] + Phosphate [cytosol] + 1,2-didodecanoyl-sn-glycerol 3-phosphate [periplasm]. Phosphatidate transport via ABC system (n-C12:0, periplasm), encoded by WP_093855824.1 or WP_093856653.1 or WP_093857929.1.
- ATP [cytosol] + H2O [cytosol] + 1,2-ditetradecanoyl-sn-glycerol 3-phosphate [cytosol] → ADP [cytosol] + H+ [cytosol] + Phosphate [cytosol] + 1,2-ditetradecanoyl-sn-glycerol 3-phosphate [periplasm]. Phosphatidate transport via ABC system (n-C14:0, periplasm), encoded by WP_093855824.1 or WP_093856653.1 or WP_093857929.1.
- ATP [cytosol] + H2O [cytosol] + 1,2-ditetradec-7-enoyl-sn-glycerol 3-phosphate [cytosol] → ADP [cytosol] + H+ [cytosol] + Phosphate [cytosol] + 1,2-ditetradec-7-enoyl-sn-glycerol 3-phosphate [periplasm]. Phosphatidate transport via ABC system (n-C14:1, periplasm), encoded by WP_093855824.1 or WP_093856653.1 or WP_093857929.1.
- ATP [cytosol] + H2O [cytosol] + 1,2-dihexadecanoyl-sn-glycerol 3-phosphate [cytosol] → ADP [cytosol] + H+ [cytosol] + Phosphate [cytosol] + 1,2-dihexadecanoyl-sn-glycerol 3-phosphate [periplasm]. Phosphatidate transport via ABC system (n-C16:0, periplasm), encoded by WP_093855824.1 or WP_093856653.1 or WP_093857929.1.
- ATP [cytosol] + H2O [cytosol] + 1,2-dihexadec-9-enoyl-sn-glycerol 3-phosphate [cytosol] → ADP [cytosol] + H+ [cytosol] + Phosphate [cytosol] + 1,2-dihexadec-9-enoyl-sn-glycerol 3-phosphate [periplasm]. Phosphatidate transport via ABC system (n-C16:1, periplasm), encoded by WP_093855824.1 or WP_093856653.1 or WP_093857929.1.
- ATP [cytosol] + H2O [cytosol] + 1,2-dioctadecanoyl-sn-glycerol 3-phosphate [cytosol] → ADP [cytosol] + H+ [cytosol] + Phosphate [cytosol] + 1,2-dioctadecanoyl-sn-glycerol 3-phosphate [periplasm]. Phosphatidate transport via ABC system (n-C18:0, periplasm), encoded by WP_093855824.1 or WP_093856653.1 or WP_093857929.1.
- ATP [cytosol] + H2O [cytosol] + 1,2-dioctadec-11-enoyl-sn-glycerol 3-phosphate [cytosol] → ADP [cytosol] + H+ [cytosol] + Phosphate [cytosol] + 1,2-dioctadec-11-enoyl-sn-glycerol 3-phosphate [periplasm]. Phosphatidate transport via ABC system (n-C18:1, periplasm), encoded by WP_093855824.1 or WP_093856653.1 or WP_093857929.1.
- ATP [cytosol] + H2O [cytosol] + Phosphatidylethanolamine (didodecanoyl, n-C12:0) [cytosol] → ADP [cytosol] + H+ [cytosol] + Phosphate [cytosol] + Phosphatidylethanolamine (didodecanoyl, n-C12:0) [periplasm]. Phosphatidylethanolamine transport via ABC system (n-C12:0, periplasm), encoded by WP_093855824.1 or WP_093856440.1 or WP_093856653.1 or WP_093857929.1.
- ATP [cytosol] + H2O [cytosol] + Phosphatidylethanolamine (ditetradecanoyl, n-C14:0) [cytosol] → ADP [cytosol] + H+ [cytosol] + Phosphate [cytosol] + Phosphatidylethanolamine (ditetradecanoyl, n-C14:0) [periplasm]. Phosphatidylethanolamine transport via ABC system (n-C14:0, periplasm), encoded by WP_093855824.1 or WP_093856653.1 or WP_093857929.1.
- ATP [cytosol] + H2O [cytosol] + Phosphatidylethanolamine (ditetradec-7-enoyl, n-C14:1) [cytosol] → ADP [cytosol] + H+ [cytosol] + Phosphate [cytosol] + Phosphatidylethanolamine (ditetradec-7-enoyl, n-C14:1) [periplasm]. Phosphatidylethanolamine transport via ABC system (n-C14:1, periplasm), encoded by WP_093855824.1 or WP_093856653.1 or WP_093857929.1.
- ATP [cytosol] + H2O [cytosol] + Phosphatidylethanolamine (dihexadecanoyl, n-C16:0) [cytosol] → ADP [cytosol] + H+ [cytosol] + Phosphate [cytosol] + Phosphatidylethanolamine (dihexadecanoyl, n-C16:0) [periplasm]. Phosphatidylethanolamine transport via ABC system (n-C16:0, periplasm), encoded by WP_093855824.1 or WP_093856440.1 or WP_093856653.1 or WP_093857929.1.
- ATP [cytosol] + H2O [cytosol] + Phosphatidylethanolamine (dihexadec-9enoyl, n-C16:1) [cytosol] → ADP [cytosol] + H+ [cytosol] + Phosphate [cytosol] + Phosphatidylethanolamine (dihexadec-9enoyl, n-C16:1) [periplasm]. Phosphatidylethanolamine transport via ABC system (n-C16:1, periplasm), encoded by WP_093855824.1 or WP_093856440.1 or WP_093856653.1 or WP_093857929.1.
- ATP [cytosol] + H2O [cytosol] + Phosphatidylethanolamine (dioctadecanoyl, n-C18:0) [cytosol] → ADP [cytosol] + H+ [cytosol] + Phosphate [cytosol] + Phosphatidylethanolamine (dioctadecanoyl, n-C18:0) [periplasm]. Phosphatidylethanolamine transport via ABC system (n-C18:0, periplasm), encoded by WP_093855824.1 or WP_093856440.1 or WP_093856653.1 or WP_093857929.1.
- ATP [cytosol] + H2O [cytosol] + Phosphatidylglycerol (ditetradecanoyl, n-C14:0) [cytosol] → ADP [cytosol] + H+ [cytosol] + Phosphate [cytosol] + Phosphatidylglycerol (ditetradecanoyl, n-C14:0) [periplasm]. Phosphatidylglycerol transport via ABC system (n-C14:0, periplasm), encoded by WP_093855824.1 or WP_093856653.1 or WP_093857929.1.
- ATP [cytosol] + H2O [cytosol] + Phosphatidylglycerol (ditetradec-7-enoyl, n-C14:1) [cytosol] → ADP [cytosol] + H+ [cytosol] + Phosphate [cytosol] + Phosphatidylglycerol (ditetradec-7-enoyl, n-C14:1) [periplasm]. Phosphatidylglycerol transport via ABC system (n-C14:1, periplasm), encoded by WP_093855824.1 or WP_093856653.1 or WP_093857929.1.
- ATP [cytosol] + H2O [cytosol] + Phosphatidylglycerol (dioctadecanoyl, n-C18:0) [cytosol] → ADP [cytosol] + H+ [cytosol] + Phosphate [cytosol] + Phosphatidylglycerol (dioctadecanoyl, n-C18:0) [periplasm]. Phosphatidylglycerol transport via ABC system (n-C18:0, periplasm), encoded by WP_093855824.1 or WP_093856653.1 or WP_093857929.1.
- ATP [cytosol] + H2O [cytosol] + Phosphatidylglycerol (dioctadec-11-enoyl, n-C18:1) [cytosol] → ADP [cytosol] + H+ [cytosol] + Phosphate [cytosol] + Phosphatidylglycerol (dioctadec-11-enoyl, n-C18:1) [periplasm]. Phosphatidylglycerol transport via ABC system (n-C18:1, periplasm), encoded by WP_093855824.1 or WP_093856653.1 or WP_093857929.1.
- ATP [cytosol] + H2O [cytosol] + Phosphatidylglycerophosphate (didodecanoyl, n-C12:0) [cytosol] → ADP [cytosol] + H+ [cytosol] + Phosphate [cytosol] + Phosphatidylglycerophosphate (didodecanoyl, n-C12:0) [periplasm]. Phosphatidylglycerophosphate transport via ABC system (n-C12:0, periplasm), encoded by WP_093855824.1 or WP_093856440.1 or WP_093856653.1 or WP_093857929.1.
- ATP [cytosol] + H2O [cytosol] + Phosphatidylglycerophosphate (ditetradecanoyl, n-C14:0) [cytosol] → ADP [cytosol] + H+ [cytosol] + Phosphate [cytosol] + Phosphatidylglycerophosphate (ditetradecanoyl, n-C14:0) [periplasm]. Phosphatidylglycerophosphate transport via ABC system (n-C14:0, periplasm), encoded by WP_093855824.1 or WP_093856653.1 or WP_093857929.1.
- ATP [cytosol] + H2O [cytosol] + Phosphatidylglycerophosphate (ditetradec-7-enoyl, n-C14:1) [cytosol] → ADP [cytosol] + H+ [cytosol] + Phosphate [cytosol] + Phosphatidylglycerophosphate (ditetradec-7-enoyl, n-C14:1) [periplasm]. Phosphatidylglycerophosphate transport via ABC system (n-C14:1, periplasm), encoded by WP_093855824.1 or WP_093856653.1 or WP_093857929.1.
- ATP [cytosol] + H2O [cytosol] + Phosphatidylglycerophosphate (dihexadec-9-enoyl, n-C16:1) [cytosol] → ADP [cytosol] + H+ [cytosol] + Phosphate [cytosol] + Phosphatidylglycerophosphate (dihexadec-9-enoyl, n-C16:1) [periplasm]. Phosphatidylglycerophosphate transport via ABC system (n-C16:1, periplasm), encoded by WP_093855824.1 or WP_093856440.1 or WP_093856653.1 or WP_093857929.1.
- ATP [cytosol] + H2O [cytosol] + Phosphatidylglycerophosphate (dioctadecanoyl, n-C18:0) [cytosol] → ADP [cytosol] + H+ [cytosol] + Phosphate [cytosol] + Phosphatidylglycerophosphate (dioctadecanoyl, n-C18:0) [periplasm]. Phosphatidylglycerophosphate transport via ABC system (n-C18:0, periplasm), encoded by WP_093855824.1 or WP_093856440.1 or WP_093856653.1 or WP_093857929.1.
- ATP [cytosol] + H2O [cytosol] + Phosphatidylglycerophosphate (dioctadec-11-enoyl, n-C18:1) [cytosol] → ADP [cytosol] + H+ [cytosol] + Phosphate [cytosol] + Phosphatidylglycerophosphate (dioctadec-11-enoyl, n-C18:1) [periplasm]. Phosphatidylglycerophosphate transport via ABC system (n-C18:1, periplasm), encoded by WP_093855824.1 or WP_093856440.1 or WP_093856653.1 or WP_093857929.1.
- ATP [cytosol] + H2O [cytosol] + Protoheme [cytosol] → ADP [cytosol] + H+ [cytosol] + Phosphate [cytosol] + Protoheme [periplasm]. Protoheme transport via ABC system (periplasm) (EC 3.6.3.41), encoded by WP_093856192.1 and WP_093856197.1 and WP_093856198.1.
- Sodium [periplasm] + (R)-Pantothenate [periplasm] → Sodium [cytosol] + (R)-Pantothenate [cytosol]. Pantothenate sodium symporter (periplasm), encoded by WP_093857273.1.
- H+ [periplasm] + Propionate (n-C3:0) [periplasm] → H+ [cytosol] + Propionate (n-C3:0) [cytosol]. H+/Propionate symporter (periplasm), encoded by WP_093857331.1.
- Sodium [periplasm] + Propionate (n-C3:0) [periplasm] → Sodium [cytosol] + Propionate (n-C3:0) [cytosol]. Na+/Propionate symporter (periplasm), encoded by WP_093856418.1 or WP_093857331.1.
- ATP [cytosol] + H2O [cytosol] + L-Proline [periplasm] → ADP [cytosol] + H+ [cytosol] + Phosphate [cytosol] + L-Proline [cytosol]. L-proline transport via ABC system (periplasm), encoded by WP_093857313.1 and WP_093857315.1 and WP_093857316.1.
- H+ [periplasm] + L-Proline [periplasm] ⇌ H+ [cytosol] + L-Proline [cytosol]. L-proline reversible transport via proton symport (periplasm), encoded by WP_093855184.1.
- ATP [cytosol] + H2O [cytosol] + L-Prolinylglycine [periplasm] → ADP [cytosol] + H+ [cytosol] + Phosphate [cytosol] + L-Prolinylglycine [cytosol]. L-Prolinylglycine (Pro-Gly) transport via ABC system (periplasm), encoded by (WP_093855386.1 and WP_093855440.1 and WP_093855791.1 and WP_093855792.1 and WP_093855793.1) or (WP_093855386.1 and WP_093855791.1 and WP_093855792.1 and WP_093855793.1 and WP_093857761.1).
- Sodium [periplasm] + L-Proline [periplasm] → Sodium [cytosol] + L-Proline [cytosol]. Na+/Proline-L symporter (periplasm), encoded by WP_093856418.1.
- ATP [cytosol] + H2O [cytosol] + Putrescine [periplasm] → ADP [cytosol] + H+ [cytosol] + Phosphate [cytosol] + Putrescine [cytosol]. Putrescine transport via ABC system (periplasm) (EC 3.6.3.31), encoded by WP_093856839.1.
- H+ [periplasm] + Pyruvate [periplasm] ⇌ H+ [cytosol] + Pyruvate [cytosol]. Pyruvate reversible transport via proton symport (periplasm), encoded by WP_093857331.1.
- Sodium [periplasm] + Pyruvate [periplasm] → Sodium [cytosol] + Pyruvate [cytosol]. Pyruvate transport via sodium symport, encoded by WP_093857331.1.
- ATP [cytosol] + H2O [cytosol] + D-Ribose [periplasm] → ADP [cytosol] + H+ [cytosol] + Phosphate [cytosol] + D-Ribose [cytosol]. D-ribose transport via ABC system (periplasm) (EC 3.6.3.17), encoded by WP_093855614.1.
- ATP [cytosol] + H2O [cytosol] + Taurine [periplasm] → ADP [cytosol] + H+ [cytosol] + Phosphate [cytosol] + Taurine [cytosol]. Taurine transport via ABC system (periplasm) (EC 3.6.3.36), encoded by WP_093856734.1 and WP_093857340.1 and WP_093857343.1.
- H+ [periplasm] + Thymidine [periplasm] ⇌ H+ [cytosol] + Thymidine [cytosol]. Thymidine transport in via proton symport (periplasm), encoded by WP_093857674.1.
- ATP [cytosol] + H2O [cytosol] + L-Threonine [periplasm] → ADP [cytosol] + H+ [cytosol] + Phosphate [cytosol] + L-Threonine [cytosol]. L-threonine transport via ABC system (periplasm), no gene assigned.
- H+ [periplasm] + L-Tyrosine [periplasm] ⇌ H+ [cytosol] + L-Tyrosine [cytosol]. L-tyrosine reversible transport via proton symport (periplasm), encoded by WP_093855184.1.
- H+ [periplasm] + 4-Hydroxybenzoate [periplasm] ⇌ 4-Hydroxybenzoate [cytosol] + H+ [cytosol]. UHBZ1t LPAREN pp RPAREN, no gene assigned.
- H+ [periplasm] + Uridine [periplasm] ⇌ H+ [cytosol] + Uridine [cytosol]. Uridine transport in via proton symport (periplasm), encoded by WP_093857674.1.
- H+ [periplasm] + L-Xylulose [periplasm] → H+ [cytosol] + L-Xylulose [cytosol]. L-xylulose transport in via proton symport (periplasm), encoded by WP_093856861.1 and WP_093856902.1 and WP_093856904.1.
- ATP [cytosol] + H2O [cytosol] + L-Cysteine [periplasm] → ADP [cytosol] + L-Cysteine [cytosol] + H+ [cytosol] + Phosphate [cytosol]. L-cysteine uptake via ABC system (periplasm) (EC 3.6.3.21), no gene assigned.
- L-Cysteine [cytosol] → L-Cysteine [periplasm]. L-cysteine export via facilitated transport, encoded by WP_093857018.1.
- ATP [cytosol] + Reduced glutathione [cytosol] + H2O [cytosol] → ADP [cytosol] + H+ [cytosol] + Phosphate [cytosol] + Reduced glutathione [periplasm]. Glutathione export via ABC system (cytoplasm to periplasm), encoded by WP_093857643.1.
- ATP [cytosol] + H2O [cytosol] + Reduced glutathione [periplasm] → ADP [cytosol] + Reduced glutathione [cytosol] + H+ [cytosol] + Phosphate [cytosol]. Reduced glutathione via ABC system (periplasm), encoded by (WP_093855383.1 and WP_093855384.1 and WP_093855385.1 and WP_093855440.1) or (WP_093855384.1 and WP_093855385.1 and WP_093855440.1 and WP_093856922.1).

Genes: WP_093857331.1, WP_093856847.1, WP_093857017.1, WP_093857674.1, WP_093855386.1, WP_093855440.1, WP_093855791.1, WP_093855792.1, WP_093855793.1, WP_093857761.1, WP_093855184.1, WP_093857313.1, WP_093857315.1, WP_093857316.1, WP_093857018.1, WP_093857511.1, WP_093856209.1, WP_093856650.1, WP_093857643.1, WP_093855383.1, WP_093855384.1, WP_093855385.1, WP_093856922.1, WP_093856664.1, WP_093855824.1, WP_093856653.1, WP_093857929.1, WP_093856440.1, WP_093856192.1, WP_093856197.1, WP_093856198.1, WP_093857273.1, WP_093856418.1, WP_093856839.1, WP_093855614.1, WP_093856734.1, WP_093857340.1, WP_093857343.1, WP_093856861.1, WP_093856902.1, WP_093856904.1

Subsystem: Transport, Inner Membrane